A KEGG organism pathway
Organism: Corynebacterium ureicelerivorans (Prokaryotes > Bacteria > Actinomycetota > Corynebacterium)
Projected from a reference pathway through KEGG orthologs, so not all of it need apply to this organism.

## Interactions and regulation (reference wiring, genes placed by orthology)
- CUREI_05135 [iscS] activates CUREI_02250 [TST]/CUREI_10070 [TST].
- CUREI_05135 [iscS] activates CUREI_02630 [moeZR].

## Genes
- CUREI_05135: cysteine desulfurase [K04487; EC 2.8.1.7]
- CUREI_02250: thiosulfate sulfurtransferase [K01011; EC 2.8.1.1, 2.8.1.2]
- CUREI_10070: sulfultransferase [K01011; EC 2.8.1.1, 2.8.1.2]
- CUREI_05195: thiouridylase [K00566; EC 2.8.1.13]
- CUREI_02630: thiamine biosynthesis protein ThiF [K21147; EC 2.7.7.80, 2.7.7.-, 2.8.1.11, 2.8.1.-]
- CUREI_02700: thiamine biosynthesis protein ThiS [K03154]

The pathway described above: Sulfur relay system - Corynebacterium ureicelerivorans
KEGG pathway cuv04122
Class: Genetic Information Processing > Folding, sorting and degradation

Ubiquitin and ubiquitin-like proteins (Ubls) are signalling messengers that control many cellular functions, such as cell proliferation, apoptosis, and DNA repair. It is suggested that Ub-protein modification evolved from prokaryotic sulfurtransfer systems. Molybdenum cofactor (Moco) and thiamin are sulfur-containing cofactors whose biosynthesis includes a key sulfur transfer step that uses unique sulfur carrier proteins, MoaD and ThiS. Ubiquitin, MoaD, and ThiS are all structurally related proteins whose C-termini are activated through adenylation by homologous E1-like enzymes. s2T biosynthesis may share similar chemistry with Moco and thiamin synthesis. In Saccharomyces cerevisiae, Urm1 and Uba4 function as part of a ubl protein conjugation system, though they have sequence homology to bacterial sulfur-transfer enzymes and the ability to function in sulfur transfer.
